One subsystem of Gut microbiome atlas model msp_1727, a genome-scale metabolic model of unclassified Alistipes (metagenomic species pangenome msp_1727): 8 reactions.
The model file names no subsystems; reactions are grouped by the subsystem or pathway that their identifiers have in BiGG, VMH, KEGG or MetaCyc, so a group may be only a fragment of its pathway.

- L-methylmalonyl-CoA ⇌ Succinyl-CoA in the cytosol. (R)-2-Methyl-3-oxopropanoyl-CoA CoA-carbonylmutase (EC 5.4.99.2), no gene assigned.
- 2-Oxoglutarate + L-Leucine ⇌ L-Glutamate + 4MOP in the cytosol. L-Leucine:2-oxoglutarate aminotransferase (EC 2.6.1.42, 2.6.1.6, 2.6.1.67), no gene assigned.
- 2-Oxoglutarate + L-Valine ⇌ L-Glutamate + 3-Methyl-2-oxobutanoate in the cytosol. L-Valine:2-oxoglutarate aminotransferase (EC 2.6.1.42, 2.6.1.6), no gene assigned.
- 2-Oxoglutarate + L-Isoleucine ⇌ L-Glutamate + 3MOP in the cytosol. L-Isoleucine:2-oxoglutarate aminotransferase (EC 2.6.1.42), no gene assigned.
- ATP + Propionyl-CoA + H2CO3 → ADP + Phosphate + H+ + D-methylmalonyl-CoA in the cytosol. Propanoyl-CoA:carbon-dioxide ligase (ADP-forming) (EC 6.4.1.3), no gene assigned.
- L-methylmalonyl-CoA ⇌ D-methylmalonyl-CoA in the cytosol. (R)-2-Methyl-3-oxopropanoyl-CoA 2-epimerase (EC 5.1.99.1), no gene assigned.
- H2O + NAD + 3-Oxo-2-methylpropanoate → NADH + 2 H+ + Methylmalonate in the cytosol. (S)-Methylmalonate semialdehyde:NAD+ oxidoreductase (EC 1.2.1.3), no gene assigned.
- FADH2 + Dimethylacryloyl-CoA → FAD + Isovaleryl-CoA in the cytosol. 3-Methylbutanoyl-CoA:(acceptor) 2,3-oxidoreductase (EC 1.3.99.3, 1.3.99.10), no gene assigned.

Subsystem: Valine, leucine and isoleucine degradation